# Cellular respiration > oxidative phosphorylation > cytochrome c oxidase complex > accessory assembly components > component COX19

Organism: Trifolium pratense
Source: MapMan bin assignment (PLAZA 5.0)

Genes assigned to this bin (2):
- TPR.G14815
- TPR.G20406

Identifier: 2.4.5.2.7
Parent bin: Cellular respiration > oxidative phosphorylation > cytochrome c oxidase complex > accessory assembly components
